# RNA biosynthesis > RNA polymerase II-dependent transcription > PAF1C transcription initiation and elongation complex

Organism: Cyanidioschyzon merolae
Source: MapMan bin assignment (Mercator4 X4, Ensembl Plants 39)

RNA biosynthesis > RNA polymerase II-dependent transcription > PAF1C transcription initiation and elongation complex > VIP6/CTR9 component (1):
CYME_CMF035C

RNA biosynthesis > RNA polymerase II-dependent transcription > PAF1C transcription initiation and elongation complex > CDC73/PHP component (1):
CYME_CMJ135C

Identifier: 15.3.3
Parent bin: RNA biosynthesis > RNA polymerase II-dependent transcription
Child terms with annotated genes: RNA biosynthesis > RNA polymerase II-dependent transcription > PAF1C transcription initiation and elongation complex > VIP6/CTR9 component (1); RNA biosynthesis > RNA polymerase II-dependent transcription > PAF1C transcription initiation and elongation complex > CDC73/PHP component (1)
